Pathway: Autophagy - yeast - Neurospora crassa
KEGG pathway ncr04138
Organism: Neurospora crassa (Eukaryotes > Fungi > Ascomycetes > Sordariomycetes)
Projected from a reference pathway through KEGG orthologs, so not all of it need apply to this organism.
Class: Cellular Processes > Transport and catabolism

Autophagy is a non-selective and bulk intracellular degradation system of eukaryotic cells and is highly conserved from yeast to human. In this process, the double-membrane vesicle, known as autophagosome, is formed and sequesters organelles or portions of cytosol. The autophagosome is subsequently fused with the vacuole for breakdown by resident hydrolases, and the resulting metabolites are delivered for reuse. In yeast, nutrient withdrawal is the primary stimulus that induces autophagy. Autophagy plays a central role in normal development and cell homeostasis of yeast.

## Interactions and regulation (reference wiring, genes placed by orthology)
Key: -> activation, -| inhibition, => induced expression, =| repressed expression, --- binding, -+- dissociation, ..> indirect effect, -/- lost interaction, ... state change.
smco-7/bd -> pkac-2/pkac-1
pkac-2/pkac-1 -| apg-1; NCU04840 [ATG13] (phosphorylation, indirect effect)
NCU04840 [ATG13] -> NCU02422 [ATG9]; apg-1; NCU08766 [ATG17]
apg-1 -> NCU02422 [ATG9]; NCU08926 [ATG2] (phosphorylation)
NCU08926 [ATG2] -> NCU02422 [ATG9]; NCU03441 [WIPI1_2]
NCU02422 [ATG9] --- NCU03543 [ATG27]; NCU09998 [ATG11]
NCU02422 [ATG9] -> NCU03441 [WIPI1_2]
NCU08766 [ATG17] -> NCU02422 [ATG9]
NCU00621 [RAPTOR] --- NCU05608 [MTOR]
NCU04281 [MLST8] --- NCU05608 [MTOR]
the complex of apg-1 + prk-10 + stk-22 -> prk-10 (phosphorylation)
prk-10 -> apg-1 (indirect effect)
arp2 group (arp2, arp-3, NCU03438 [ARPC5], NCU01918 [ARPC4], NCU09572 [ARPC3], NCU02781 [ARPC1A_B], NCU03050 [ARPC2]) -> NCU09998 [ATG11]
NCU00447 [SPT]/NCU06870 [SPT] -| the complex of NCU00621 [RAPTOR] + NCU05608 [MTOR] + NCU04281 [MLST8]
the complex of NCU00621 [RAPTOR] + NCU05608 [MTOR] + NCU04281 [MLST8] -> stk-10 (phosphorylation)
the complex of NCU00621 [RAPTOR] + NCU05608 [MTOR] + NCU04281 [MLST8] -| NCU04840 [ATG13] (phosphorylation)
stk-10 -| mak-1; stk-12
mak-1 -| pkac-2/pkac-1 (phosphorylation)
the complex of cpc-3 + NCU08277 [EIF2S1] + NCU00621 [RAPTOR] + NCU05608 [MTOR] + NCU04281 [MLST8] -| cpc-3 (phosphorylation)
cpc-3 -> NCU08277 [EIF2S1] (phosphorylation)
the complex of NCU08268 [IGBP1] + NCU00621 [RAPTOR] + NCU05608 [MTOR] + NCU04281 [MLST8] + pph-1 -> NCU08268 [IGBP1] (phosphorylation)
NCU08268 [IGBP1] -> pph-1
pph-1 -| apg-1 (dephosphorylation, indirect effect)
NCU00109 [TIPRL] -| NCU08268 [IGBP1]
NCU03122 [BECN] --- NCU00656 [PIK3C3]
NCU00656 [PIK3C3] -> 1-Phosphatidyl-D-myo-inositol (phosphorylation)
NCU06315 [IPMK] -| 1-Phosphatidyl-1D-myo-inositol 3-phosphate (indirect effect)
1-Phosphatidyl-1D-myo-inositol 3-phosphate -> NCU03441 [WIPI1_2]
stk-45 -> NCU00656 [PIK3C3]
NCU11185 [MTMR6_7_8] -> 1-Phosphatidyl-1D-myo-inositol 3-phosphate (dephosphorylation)
NCU03546 [IP6K] -| 1-Phosphatidyl-1D-myo-inositol 3-phosphate (indirect effect)
NCU06672 [ATG7] -> NCU10049 [ATG12]; atg-8
NCU02779 [ATG10L] -> NCU10049 [ATG12]
NCU04662 [ATG5] --- NCU10049 [ATG12]
the complex of NCU10049 [ATG12] + NCU04662 [ATG5] -> atg-8 (indirect effect)
the complex of NCU10049 [ATG12] + NCU04662 [ATG5] -> NCU01955 [ATG3]
NCU01955 [ATG3] -> atg-8
NCU02433 [ATG4] -> atg-8
NCU02433 [ATG4] -| the complex of Phosphatidylethanolamine + atg-8

## Genes
smco-7 (NCU03616): semicolonial-7 [K07827]
bd (NCU08823): band [K07827]
pkac-2 (NCU00682): protein kinase A catalytic subunit-2 [K04345; EC 2.7.11.11]
pkac-1 (NCU06240): protein kinase A catalytic subunit-1 [K04345; EC 2.7.11.11]
stk-22 (NCU03523): serine/threonine protein kinase-22 [K21157; EC 2.7.11.1]
prk-10 (NCU04566): protein kinase-10 [K12761; EC 2.7.11.1]
apg-1 (NCU00188): autophagy protein-1 [K08269; EC 2.7.11.1]
NCU04840: autophagy protein Atg13 [K08331]
NCU08766: hypothetical protein [K08329]
NCU02422: ATG9 protein [K17907]
NCU08926: ATG2 [K17906]
NCU03441: ATG18 [K17908]
NCU03543: hypothetical protein [K21141]
NCU09998: hypothetical protein [K08330]
arp2 (NCU07171): actin-related protein 2 [K17260]
arp-3 (NCU01756): actin-related protein-3 [K18584]
NCU02781: hypothetical protein [K05757]
NCU03050: ARP2/3 complex 34 kDa subunit [K05758]
NCU09572: ARP2/3 complex 21 kDa subunit [K05756]
NCU01918: ARP2/3 complex 20 kDa subunit [K05755]
NCU03438: Arp2/3 complex subunit [K05754]
stk-10 (NCU03200): serine/threonine protein kinase-10 [K19800; EC 2.7.11.1]
mak-1 (NCU09842): mitogen activated protein kinase-1 [K04464; EC 2.7.11.24]
NCU00447: serine palmitoyltransferase 2 [K00654; EC 2.3.1.50]
NCU06870: serine palmitoyl CoA transferase subunit LcbA [K00654; EC 2.3.1.50]
NCU00621: TORC1 growth control complex subunit Kog1 [K07204]
NCU05608: phosphatidylinositol 3-kinase tor2 [K07203; EC 2.7.11.1]
NCU04281: WD-repeat protein pop3 [K08266]
NCU08268: TOR signaling pathway regulator [K17606]
pph-1 (NCU06630): protein phosphatase-1 [K04382; EC 3.1.3.16]
NCU00109: TipA protein [K17607]
stk-12 (NCU07378): serine/threonine protein kinase-12 [K12767; EC 2.7.11.36]
cpc-3 (NCU01187): cross pathway control-3 [K16196; EC 2.7.11.1]
NCU08277: eukaryotic translation initiation factor 2 alpha subunit [K03237]
mdk-1 (NCU07580): mitotic division kinase-1 [K06655; EC 2.7.11.22]
NCU09085: cyclin [K21197]
atg-8 (NCU01545): autophagy protein 8 [K08341]
NCU03122: beclin 1 [K08334]
stk-45 (NCU06626): serine/threonine protein kinase-45 [K08333; EC 2.7.11.1]
NCU00656: phosphoinositide 3-kinase [K00914; EC 2.7.1.137]
NCU06315: inositol hexaphosphate kinase 3 [K00915; EC 2.7.1.140, 2.7.1.151]
NCU03546: hypothetical protein [K07756; EC 2.7.4.21]
NCU11185: protein phosphatase [K18083; EC 3.1.3.64, 3.1.3.95]
NCU10049: autophagy protein Apg12 [K08336]
NCU06672: autophagy ubiquitin-activating enzyme ApgG [K08337]
NCU02779: hypothetical protein [K17888]
NCU04662: autophagy protein 5 [K08339]
NCU01955: autophagocytosis protein Aut1 [K08343]
NCU02433: ATG4 protein [K08342; EC 3.4.22.-]
NCU00242: V-SNARE [K08502]
NCU05959: vesicle transport V-SNARE protein VTI1 [K08493]
NCU08973: SNARE protein Ykt6 [K08516]
NCU03387: vesicular-fusion protein SEC18 [K06027; EC 3.6.4.6]
NCU01674: alpha-soluble NSF attachment protein [K15296]
NCU03711: GTP-binding protein ypt7 [K07897; EC 3.6.5.2]
NCU09220: vacuolar fusion protein mon-1 [K20195]
NCU05422: vacuolar protein sorting protein [K20179]
NCU06268: vacuolar protein sorting-associated protein [K20180]
NCU06183: vacuolar protein sorting protein DigA [K20181]
NCU09121: vacuolar sorting protein [K20182]
NCU04125: TGF beta receptor associated protein 1 [K20177]
NCU02554: golgi complex component [K20178]
NCU01539: vacuolar morphogenesis protein AvaB [K20183]
NCU05902: vacuolar assembly protein [K20184]
NCU06192: vacuolar protein sorting-associated protein 45 [K12479]
pep4 (NCU02273): PEP4 homolog [K01381; EC 3.4.23.25]
NCU00673: serine protease p2 [K01336; EC 3.4.21.48, 3.4.21.-]
NCU06949: subtilisin-like proteinase Mp1 [K01336; EC 3.4.21.48, 3.4.21.-]
NCU06436: hypothetical protein [K17900; EC 3.1.1.3]
NCU07504: major facilitator superfamily transporter protein MFS1 [K06902]
NCU03783: transmembrane domain transporter [K14209]
NCU05775: amino acid transporter [K14209]
